Organism: Oryza alta
Source: MapMan bin assignment (PLAZA 5.0)

Genes assigned to this bin (2):
- GWHGAZTO084687
- GWHGAZTO035755

MapMan bin: Vesicle trafficking > post-Golgi trafficking > target membrane fusion > regulation > regulatory ATPase (NSF/SEC18)
Identifier: 22.3.5.2.4
Parent bin: Vesicle trafficking > post-Golgi trafficking > target membrane fusion > regulation
